# RNA biosynthesis > RNA polymerase II-dependent transcription > transcription initiation > TFIIh basal transcription factor complex > core module > component TFB4

Organism: Helianthus annuus
Source: MapMan bin assignment (PLAZA 5.0)

Genes assigned to this bin (2):
- HanXRQChr02g0053121
- HanXRQChr16g0532671

Identifier: 15.3.3.5.1.6
Parent bin: RNA biosynthesis > RNA polymerase II-dependent transcription > transcription initiation > TFIIh basal transcription factor complex > core module
